Protein lipoylation via endogenous pathway in Paenibacillus prosopidis

Class: Protein modification. Proteins placed by automatic annotation (unreviewed entries).

Sub-pathway: protein N(6)-(lipoyl)lysine from octanoyl-[acyl-carrier-protein]
Step 1 of 2: lipoyl(octanoyl) transferase (EC 2.3.1.181). Genes: lipB (DFP97_102384, A0A368W8J8)
  octanoyl-[ACP] + L-lysyl-[protein] = N(6)-octanoyl-L-lysyl-[protein] + holo-[ACP] + H(+) [RHEA:17665]
